Organism: Sus scrofa

Inferred computationally, by protein orthology, from the curated human pathway; names of forms and residue numbers follow that pathway's proteins.

Steps in order:

Step 1. Protein kinase A (PKA) and RPS6KA5 (MSK1) phosphorylates p65 (RELA) subunit
NFKB1(1-433):RELA + ATP → ADP + NFKB1:p-S276-RELA
Compartment: nucleoplasm
Catalyst: RPS6KA5(MSK1/SAPK1):PKA catalytic subunits, protein serine/threonine kinase activity (EC 2.7.11.-)
Where:
  NFKB1(1-433):RELA = complex of NFKB1(1-433), RELA
  NFKB1:p-S276-RELA = complex of phospho-RELA {O-phospho-L-serine at 276}, NFKB1(1-433)
  RPS6KA5(MSK1/SAPK1):PKA catalytic subunits = any of PRKACA, RPS6KA5
References, PMID: 19521399, 17462920, 18385332, 19122653, 16192349, 20363321, 19197368, 12881425, 12628924
Followed by: step 2, step 4

Step 2. CBP and p300 binds NF-kB complex
NFKB1:p-S276-RELA + CBP/p300 → NFKB1:p-S276-RELA:p300/CBP
Compartment: nucleoplasm
Where:
  CBP/p300 = any of CREBBP, EP300
  NFKB1:p-S276-RELA:p300/CBP = complex of NFKB1:p-S276-RELA, CBP/p300
References, PMID: 15313412, 12456660, 9660950
Followed by: step 3

Step 3. p300 acetylates RELA subunit
NFKB1:p-S276-RELA:p300/CBP + 5 Ac-CoA → 5 CoA + NFKB1:p-S276,5AcK-RELA:p300/CBP
Compartment: nucleoplasm
Catalyst: NFKB1:p-S276-RELA:p300/CBP, acetyltransferase activity (active unit: CBP/p300) (EC 2.3.1)
Where:
  Ac-CoA = acetyl-CoA(4-)
  CoA = coenzyme A(4-)
  NFKB1:p-S276,5AcK-RELA:p300/CBP = complex of CBP/p300, NFKB1:p-S276,5AcK-RELA
  NFKB1:p-S276,5AcK-RELA = complex of NFKB1(1-433), phospho-RELA {O-phospho-L-serine at 276, N6-acetyl-L-lysine at 122, N6-acetyl-L-lysine at 123, N6-acetyl-L-lysine at 218, N6-acetyl-L-lysine at 221, N6-acetyl-L-lysine at 310}
References, PMID: 19521399, 16135789, 12456660

Step 4. p-S276-RELA binds RELB
phospho-RELA {O-phospho-L-serine at 276} + RELB → p-S276-RELA:RELB
Compartment: nucleoplasm
Where:
  p-S276-RELA:RELB = complex of phospho-RELA {O-phospho-L-serine at 276}, RELB
References, PMID: 19122653

Participating genes (7): CREBBP, EP300, NFKB1, PRKACA, RELA, RELB, RPS6KA5

Pathway: CD209 (DC-SIGN) signaling
Reactome R-SSC-5621575

Parent pathway: C-type lectin receptors (CLRs)

References, PMID: 17462920, 18772280, 11017109, 18998127, 10721994, 20816209, 10721995